A KEGG organism pathway
Organism: Nonlabens tegetincola (Prokaryotes > Bacteria > Bacteroidota > Nonlabens)
Projected from a reference pathway through KEGG orthologs, so not all of it need apply to this organism.

[Interactions and regulation (reference wiring, genes placed by orthology)]
* Orthophosphate is linked to BST91_12750 [phoR]/BST91_06935 [phoR] (relation type not given).
* BST91_12750 [phoR]/BST91_06935 [phoR] activates BST91_12745 [phoB1]/BST91_00725 [phoB1]/BST91_01485 [phoB1] by phosphorylation.
* BST91_12745 [phoB1]/BST91_00725 [phoB1]/BST91_01485 [phoB1] induces expression of BST91_12300 [phoD].

[Genes]
* BST91_12750: two-component sensor histidine kinase [K07636; EC 2.7.13.3]
* BST91_06935: two-component sensor histidine kinase [K07636; EC 2.7.13.3]
* BST91_12745: DNA-binding response regulator [K07658]
* BST91_00725: DNA-binding response regulator [K07658]
* BST91_01485: response regulator [K07658]
* BST91_12300: phosphodiesterase [K01113; EC 3.1.3.1]
* BST91_02715: efflux transporter periplasmic adaptor subunit [K07798]
* BST91_02750: cation transporter [K07787]
* BST91_03395: heme A synthase [K02259; EC 1.17.99.9]
* BST91_02285: chromosomal replication initiation protein DnaA [K02313]
* BST91_10320: two-component sensor histidine kinase [K13532; EC 2.7.13.3]
* BST91_05475: histidine kinase [K08082; EC 2.7.13.3]
* BST91_02075: glutamine synthetase type III [K01915; EC 6.3.1.2]
* BST91_06330: acetyl-CoA acetyltransferase [K00626; EC 2.3.1.9]
* BST91_00060: RNA polymerase sigma-54 factor [K03092]
* BST91_11830: hypothetical protein [K11354; EC 2.7.13.3]
* BST91_07735: cytochrome C oxidase Cbb3 [K15862; EC 7.1.1.9]
* BST91_07725: cytochrome C oxidase subunit III [K00406]
* BST91_10530: transporter [K12340]
* BST91_12580: transporter [K12340]
* BST91_07175: transporter [K12340]
* BST91_04035: hypothetical protein [K01991]
* BST91_08025: sugar transporter [K01991]
* BST91_02280: protein-tyrosine-phosphatase [K25307; EC 3.1.3.48]
* BST91_08020: sugar transporter [K16692; EC 2.7.10.3]
* BST91_03945: UDP-N-acetylglucosamine 2-epimerase (non-hydrolyzing) [K01791; EC 5.1.3.14]
* BST91_03950: UDP-N-acetyl-D-mannosamine dehydrogenase [K02472; EC 1.1.1.336]
* BST91_09885: hypothetical protein [K20974; EC 2.7.13.3]

[Compounds on the reference map, across all species]
Oxygen; Orthophosphate; L-Glutamate; D-Glucose; Manganese; Oxaloacetate; Zinc cation; Succinate; L-Aspartate; L-Glutamine; Copper; Nitrite; D-Glucose 6-phosphate; Fumarate; (S)-Malate; Citrate; Acetoacetate; CO; Potassium cation; Nitrate; Hydrogen; Nickel; Magnesium cation; Ubiquinone; Nitric oxide; L-Noradrenaline; Nitrogen; L-Adrenaline; Menaquinone; L-Fucose; Trimethylamine N-oxide; Bacitracin; Tetrathionate; (3R)-3-Hydroxydodecanoyl-[acyl-carrier protein]; 2-Demethylmenaquinone; Fe-enterobactin; Vancomycin; Lead; Polymyxin B; N-(3-(S)-Hydroxybutyryl)homoserine lactone; 3-Hydroxy-palmitic acid methyl ester; Ramoplanin A2; Colistin sulfate; Fe3+; AI-2; 3',5'-Cyclic diGMP; CAI-1; 12-Methyltetradecanoic acid; cis-11-Methyl-2-dodecenoic acid; AIP-1; CSP; AIP-2; AIP-3; AIP-4; AgrD1 peptide

The pathway described above: Two-component system - Nonlabens tegetincola
KEGG pathway nsd02020
Class: Environmental Information Processing > Signal transduction

Two-component signal transduction systems enable bacteria to sense, respond, and adapt to changes in their environment or in their intracellular state. Each two-component system consists of a sensor protein-histidine kinase (HK) and a response regulator (RR). In the prototypical two-component pathway, the sensor HK phosphorylates its own conserved His residue in response to a signal(s) in the environment. Subsequently, the phosphoryl group of HK is transferred onto a specific Asp residue on the RR. The activated RR can then effect changes in cellular physiology, often by regulating gene expression. Two-component pathways thus often enable cells to sense and respond to stimuli by inducing changes in transcription.

[Related pathways]
* Oxidative phosphorylation; Peptidoglycan biosynthesis; Nitrogen metabolism; Flagellar assembly; Bacterial secretion system
